Prescottella equi WH99
======================

Carbohydrate-active enzymes of this genome, by CAZy family (locus or protein name [GenBank protein]).
Taxonomy ID: 43767
Lineage: cellular organisms; Bacteria; Bacillati; Actinomycetota; Actinomycetes; Mycobacteriales; Nocardiaceae; Prescottella
Glycoside Hydrolases (GH) in 45 proteins; GlycosylTransferases (GT) in 50 proteins; Carbohydrate Esterases (CE) in 6 proteins; Carbohydrate-Binding Modules (CBM) in 5 proteins

GH1
  P9990_13345 [WJJ09592.1]
  P9990_10415 [WJJ13682.1]
GH3
  P9990_18850 [WJJ10620.1]
  P9990_03280 [WJJ12377.1]
GH5
  P9990_25585 [WJJ14566.1]
  P9990_18715 [WJJ10596.1]
  P9990_00335 [WJJ14234.1]
  P9990_04670 [WJJ12642.1]
  P9990_16960 [WJJ10260.1]
GH13
  P9990_08725 [WJJ13376.1]
  P9990_10120 (TreY) [WJJ13628.1]
  P9990_14855 [WJJ09873.1]
GH15
  P9990_09045 [WJJ13434.1]
  P9990_21305 (OtsB) [WJJ11089.1]
GH19
  P9990_12235 [WJJ09394.1]
GH23
  P9990_25475 [WJJ14545.1]
  P9990_27005 [WJJ14694.1]
GH25
  P9990_00305 [WJJ11810.1]
GH26
  P9990_21735 [WJJ11170.1]
GH43
  P9990_17145 [WJJ10297.1]
GH57
  P9990_07930 [WJJ14051.1]
GH63
  P9990_00300 [WJJ11809.1]
GH65
  P9990_11770 [WJJ13923.1]
  P9990_12790 [WJJ09496.1]
  P9990_11230 (OtsB) [WJJ13827.1]
GH76
  P9990_03935 [WJJ12500.1]
GH183
  P9990_08565 [WJJ13347.1]
  P9990_03365 [WJJ14257.1]
  P9990_00150 [WJJ11780.1]
GHnc
  P9990_17765 [WJJ14175.1]
  P9990_19300 [WJJ10703.1]
  P9990_04880 [WJJ12682.1]
  P9990_11095 [WJJ13806.1]
  P9990_16830 [WJJ10235.1]
  P9990_17535 [WJJ10374.1]
  P9990_18060 [WJJ10474.1]
  P9990_16480 [WJJ10176.1]
  P9990_07475 [WJJ13156.1]
  P9990_17365 [WJJ10341.1]
  P9990_18055 [WJJ10473.1]
GHnc+CBM50
  P9990_13710 [WJJ09662.1]
GT1
  P9990_13865 [WJJ09689.1]
GT2
  P9990_06905 [WJJ13057.1]
  P9990_21725 [WJJ11168.1]
  P9990_03485 [WJJ12415.1]
  P9990_23680 [WJJ11521.1]
  P9990_23255 [WJJ11443.1]
  P9990_03480 [WJJ12414.1]
  P9990_20640 [WJJ10960.1]
  P9990_23665 [WJJ11518.1]
  P9990_23655 [WJJ11516.1]
  P9990_24950 [WJJ14447.1]
  P9990_05715 (MftF) [WJJ12833.1]
  P9990_00330 [WJJ11814.1]
  P9990_09840 [WJJ13575.1]
  P9990_19370 [WJJ10717.1]
  P9990_00790 [WJJ11899.1]
  P9990_23955 [WJJ11568.1]
GT4
  P9990_07925 [WJJ13239.1]
  P9990_10800 [WJJ13751.1]
  P9990_13280 [WJJ09586.1]
  P9990_09740 [WJJ13558.1]
  P9990_10370 [WJJ13675.1]
  P9990_03235 [WJJ12369.1]
  P9990_16520 (GlgA) [WJJ10183.1]
  P9990_04870 (MshA) [WJJ12680.1]
GT20
  P9990_20785 [WJJ10987.1]
  P9990_19345 [WJJ10712.1]
GT26
  P9990_03475 [WJJ12413.1]
GT28
  P9990_09920 (MurG) [WJJ14080.1]
GT35
  P9990_14845 (GlgP) [WJJ09871.1]
GT39
  P9990_18105 [WJJ10483.1]
GT51
  P9990_22270 [WJJ14209.1]
  P9990_00390 [WJJ11824.1]
  P9990_00505 [WJJ14238.1]
  P9990_00415 [WJJ11829.1]
GT53
  P9990_23890 [WJJ11555.1]
  P9990_15070 [WJJ09908.1]
  P9990_23885 [WJJ11554.1]
GT81
  P9990_16545 [WJJ10187.1]
GT85
  P9990_23795 [WJJ14221.1]
GT87
  P9990_16790 [WJJ10227.1]
  P9990_04265 [WJJ12563.1]
  P9990_09790 [WJJ13566.1]
GT89
  P9990_23940 (ZomB) [WJJ11565.1]
GT119
  P9990_09915 (FtsW) [WJJ13590.1]
  P9990_24805 [WJJ11728.1]
  P9990_18600 [WJJ10576.1]
  P9990_23030 (FtsW) [WJJ11402.1]
GTnc
  P9990_12805 [WJJ09498.1]
  P9990_10380 [WJJ13677.1]
CE1
  P9990_23930 [WJJ11563.1]
  P9990_19620 [WJJ10767.1]
  P9990_13255 [WJJ09581.1]
  P9990_23935 [WJJ11564.1]
CE14
  P9990_17345 (McA) [WJJ10337.1]
  P9990_16760 (MshB) [WJJ10222.1]
CBM48+GH13
  P9990_10125 (GlgX) [WJJ13629.1]
  P9990_14860 (GlgB) [WJJ09874.1]
  P9990_10110 (TreZ) [WJJ13626.1]
CBM67+GH78
  P9990_26370 [WJJ14341.1]